MapMan bin: Vesicle trafficking > endocytic trafficking > Retromer-mediated protein recycling > BLOC-1 regulatory complex
Species: Musa acuminata
Database: MapMan bin assignment (PLAZA 5.0)
Identifier: 22.4.2.4
Parent bin: Vesicle trafficking > endocytic trafficking > Retromer-mediated protein recycling
Child terms with annotated genes: Vesicle trafficking > endocytic trafficking > Retromer-mediated protein recycling > BLOC-1 regulatory complex > component BLOS1 (1); Vesicle trafficking > endocytic trafficking > Retromer-mediated protein recycling > BLOC-1 regulatory complex > component BLOS2 (2)

Vesicle trafficking > endocytic trafficking > Retromer-mediated protein recycling > BLOC-1 regulatory complex > component BLOS1 (1):
Ma10_g29360

Vesicle trafficking > endocytic trafficking > Retromer-mediated protein recycling > BLOC-1 regulatory complex > component BLOS2 (2):
Ma04_g09510, Ma08_g26060
